# Monobactam biosynthesis - Staphylococcus xylosus SMQ-121
KEGG pathway sxl00261
Organism: Staphylococcus xylosus SMQ-121 (Prokaryotes > Bacteria > Bacilli > Staphylococcus)
Derived from the reference map by orthology, which does not show that the pathway is active here.
Class: Metabolism > Biosynthesis of other secondary metabolites

Monobactams are beta-lactam antibiotics containing a monocyclic beta-lactam nucleus, which is structurally different from penicillin and cephalosporin core structures with another fused ring. This diagram shows biosynthesis of nocardicin A, a naturally occurring monobactam, via the pentapeptide formed by condensation of L-4-hydroxyphenylglycine (L-pHPG), L-arginine and L-serine. Other naturally occurring monobactams are also shown but the biosynthetic pathway is not yet fully characterized. Sulfazecin and other 3-aminomonobactamic acid derivatives are derived from serine or threonine, and tabtoxinine-beta-lactam is a phytotoxin. Aztreonam, a synthetic monobactam originally isolated as SQ 26,180 from Chromobacterium violaceum, is the first clinically used monobactam.

Reactions:
* L-Aspartate => 4-Phospho-L-aspartate. ATP + L-Aspartate <=> ADP + 4-Phospho-L-aspartate (R00480, EC 2.7.2.4). Catalysed by aspartate kinase: SXYLSMQ121_1395, SXYLSMQ121_1472.
* Sulfate => Adenylyl sulfate. ATP + Sulfate <=> Diphosphate + Adenylyl sulfate (R00529, EC 2.7.7.4). Catalysed by sulfate adenylyltransferase: SXYLSMQ121_2457.
* Pyruvate + L-Aspartate 4-semialdehyde => (2S,4S)-4-Hydroxy-2,3,4,5-tetrahydrodipicolinate. L-Aspartate 4-semialdehyde + Pyruvate <=> (2S,4S)-4-Hydroxy-2,3,4,5-tetrahydrodipicolinate + H2O (R10147, EC 4.3.3.7). Catalysed by 4-hydroxy-tetrahydrodipicolinate synthase: SXYLSMQ121_1393.
* (2S,4S)-4-Hydroxy-2,3,4,5-tetrahydrodipicolinate => 2,3,4,5-Tetrahydrodipicolinate. 2,3,4,5-Tetrahydrodipicolinate + NAD+ + H2O <=> (2S,4S)-4-Hydroxy-2,3,4,5-tetrahydrodipicolinate + NADH + H+ (R04198, EC 1.17.1.8). Catalysed by 4-hydroxy-tetrahydrodipicolinate reductase: SXYLSMQ121_1392.
* (2S,4S)-4-Hydroxy-2,3,4,5-tetrahydrodipicolinate => 2,3,4,5-Tetrahydrodipicolinate. 2,3,4,5-Tetrahydrodipicolinate + NADP+ + H2O <=> (2S,4S)-4-Hydroxy-2,3,4,5-tetrahydrodipicolinate + NADPH + H+ (R04199, EC 1.17.1.8). Catalysed by 4-hydroxy-tetrahydrodipicolinate reductase: SXYLSMQ121_1392.

Other genes on the map:
* SXYLSMQ121_1394: Aspartate-semialdehyde dehydrogenase [K00133; EC 1.2.1.11]

Compounds on the reference map, across all species:
S-Adenosyl-L-methionine; Pyruvate; L-Aspartate; Sulfate; L-Arginine; L-Serine; L-Tyrosine; L-Threonine; Adenylyl sulfate; L-Aspartate 4-semialdehyde; Isonocardicin A; 3-(4-Hydroxyphenyl)pyruvate; Nocardicin E; Nocardicin A; 4-Phospho-L-aspartate; (S)-4-Hydroxymandelate; 4-Hydroxyphenylglyoxylate; 2,3,4,5-Tetrahydrodipicolinate; N-Acetyl-L-2-amino-6-oxopimelate; L-4-Hydroxyphenylglycine; SQ 26180; Nocardicin C; Isonocardicin C; Nocardicin G; (2S,4S)-4-Hydroxy-2,3,4,5-tetrahydrodipicolinate; C20911; C20912; C20913; C20914; C20915; C20916; Tabtoxin; Tabtoxinine-beta-lactam; Isotabtoxin; Tabtoxinine-delta-lactam; N1-Acetyl-tabtoxinine-beta-lactam; Sulfazecin; MM 42842; 3alpha-Hydroxy-3-aminoacylmonobactamic acid

Related pathways:
* Alanine, aspartate and glutamate metabolism; Glycine, serine and threonine metabolism; Lysine biosynthesis; Phenylalanine, tyrosine and tryptophan biosynthesis
